Clusters of the STRING functional association network
Organism: Aeromicrobium erythreum

Mixed, incl. Purine nucleobase metabolic process, and [2Fe-2S]-binding: ALX03291.1 (Hypothetical protein); ALX03292.1 (Hypothetical protein); ALX03293.1 (Acetamidase); ALX03294.1 (glutamyl-tRNA amidotransferase); ALX03295.1 (OHCU decarboxylase); ALX03296.1 (5-hydroxyisourate hydrolase); ALX03297.1 (Urate oxidase); ALX03298.1 (Allantoicase); ALX03299.1 (Derived by automated computational analysis using gene prediction meth); ALX03300.1 (Hydantoinase); ALX03301.1 (Hypothetical protein); ALX03302.1 (Hypothetical protein); ALX03303.1 (Aldehyde oxidase); ALX03304.1 (Hypothetical protein); ALX03531.1 (Hypothetical protein); ALX04317.1 (RND transporter); ALX04318.1 (Molybdopterin-guanine dinucleotide biosynthesis protein MobA); ALX04319.1 (Isoquinoline 1-oxidoreductase); ALX04320.1 ((2Fe-2S)-binding protein); ALX04321.1 (XshC-Cox1 family protein)
Mixed, incl. Microbody, and Hydrolase activity, acting on carbon-nitrogen (but not peptide) bonds, in cyclic amides: ALX03291.1 (Hypothetical protein); ALX03292.1 (Hypothetical protein); ALX03293.1 (Acetamidase); ALX03294.1 (glutamyl-tRNA amidotransferase); ALX03295.1 (OHCU decarboxylase); ALX03296.1 (5-hydroxyisourate hydrolase); ALX03297.1 (Urate oxidase); ALX03298.1 (Allantoicase); ALX03299.1 (Derived by automated computational analysis using gene prediction meth); ALX03300.1 (Hydantoinase); ALX03301.1 (Hypothetical protein); ALX03531.1 (Hypothetical protein)
Catalytic activity, acting on DNA, and Nucleoid: dnaA (DnaA chromosomal replication initiation protein); ALX03195.1 (DNA polymerase III subunit beta); recF (DNA recombination and repair protein RecF); gyrB (DNA gyrase subunit B); gyrA (DNA gyrase subunit A); ALX03446.1 (Hypothetical protein); dnaX (DNA polymerase III subunit gamma/tau); recR (Recombinase RecR); radA (DNA repair protein RadA); ALX03815.1 (Hypothetical protein); ALX03897.1 (ATP-dependent DNA helicase PcrA); ALX04248.1 (Hypothetical protein); ALX04266.1 (Cysteine methyltransferase); ALX04267.1 (Hypothetical protein); ALX04268.1 (Hypothetical protein); ALX04271.1 (ATP-dependent DNA helicase); ALX04438.1 (Hypothetical protein); ALX04439.1 (DNA polymerase); dnaE2 (DNA polymerase III subunit alpha); recA (Recombinase RecA); recX (Hypothetical protein); ALX04623.1 (ATP-dependent helicase); lexA (LexA family transcriptional regulator); ALX04653.1 (Hypothetical protein); ALX04674.1 (DNA topoisomerase IV subunit B); ALX04679.1 (DNA topoisomerase IV subunit A); ALX04792.1 (Daunorubicin resistance protein DrrC); ALX04807.1 (5'-3' exonuclease); uvrC (Excinuclease ABC subunit C); uvrA (Excinuclease ABC subunit A); uvrB (Excinuclease ABC subunit B); ruvB (ATP-dependent DNA helicase RuvB); ruvA (ATP-dependent DNA helicase RuvA); ruvC (Holliday junction resolvase); polA (DNA polymerase I); ALX05091.1 (DNA polymerase III subunit alpha); ALX05135.1 (Endonuclease); ALX05175.1 (Hypothetical protein); ALX05219.1 (ATP-dependent DNA helicase RecQ); dnaG (DNA primase); dinB-2 (DNA polymerase IV); recO (DNA recombination protein RecO); ALX05306.1 (Hypothetical protein); ALX05437.1 (Hypothetical protein); xseA (Exodeoxyribonuclease VII large subunit); xseB (Exodeoxyribonuclease VII small subunit); ALX05715.1 (DNA polymerase III subunit delta); topA (DNA topoisomerase I); ALX05769.1 (Cold-shock protein); ALX05883.1 (Hypothetical protein); ALX05995.1 (Helicase); ALX06288.1 (Helicase DnaB); ALX06294.1 (Single-stranded DNA-binding protein)
Mixed, incl. Microbody, and SIS domain: ALX03295.1 (OHCU decarboxylase); ALX03296.1 (5-hydroxyisourate hydrolase); ALX03297.1 (Urate oxidase); ALX03298.1 (Allantoicase); ALX03299.1 (Derived by automated computational analysis using gene prediction meth); ALX03300.1 (Hydantoinase); ALX03301.1 (Hypothetical protein)
Catalytic activity, acting on DNA, and Nucleoid: dnaA (DnaA chromosomal replication initiation protein); ALX03195.1 (DNA polymerase III subunit beta); recF (DNA recombination and repair protein RecF); gyrB (DNA gyrase subunit B); gyrA (DNA gyrase subunit A); ALX03446.1 (Hypothetical protein); dnaX (DNA polymerase III subunit gamma/tau); recR (Recombinase RecR); radA (DNA repair protein RadA); ALX03815.1 (Hypothetical protein); ALX03897.1 (ATP-dependent DNA helicase PcrA); ALX04248.1 (Hypothetical protein); ALX04266.1 (Cysteine methyltransferase); ALX04267.1 (Hypothetical protein); ALX04268.1 (Hypothetical protein); ALX04271.1 (ATP-dependent DNA helicase); recA (Recombinase RecA); recX (Hypothetical protein); ALX04623.1 (ATP-dependent helicase); ALX04653.1 (Hypothetical protein); ALX04674.1 (DNA topoisomerase IV subunit B); ALX04679.1 (DNA topoisomerase IV subunit A); ALX04792.1 (Daunorubicin resistance protein DrrC); ALX04807.1 (5'-3' exonuclease); uvrC (Excinuclease ABC subunit C); uvrA (Excinuclease ABC subunit A); uvrB (Excinuclease ABC subunit B); ruvB (ATP-dependent DNA helicase RuvB); ruvA (ATP-dependent DNA helicase RuvA); ruvC (Holliday junction resolvase); polA (DNA polymerase I); ALX05091.1 (DNA polymerase III subunit alpha); ALX05135.1 (Endonuclease); ALX05175.1 (Hypothetical protein); ALX05219.1 (ATP-dependent DNA helicase RecQ); dnaG (DNA primase); recO (DNA recombination protein RecO); ALX05306.1 (Hypothetical protein); ALX05437.1 (Hypothetical protein); xseA (Exodeoxyribonuclease VII large subunit); xseB (Exodeoxyribonuclease VII small subunit); ALX05715.1 (DNA polymerase III subunit delta); topA (DNA topoisomerase I); ALX05769.1 (Cold-shock protein); ALX05883.1 (Hypothetical protein); ALX05995.1 (Helicase); ALX06288.1 (Helicase DnaB); ALX06294.1 (Single-stranded DNA-binding protein)
Mismatch repair, and DEAD-like helicases superfamily: ALX03195.1 (DNA polymerase III subunit beta); ALX03446.1 (Hypothetical protein); dnaX (DNA polymerase III subunit gamma/tau); ALX03815.1 (Hypothetical protein); ALX03897.1 (ATP-dependent DNA helicase PcrA); ALX04248.1 (Hypothetical protein); ALX04266.1 (Cysteine methyltransferase); ALX04267.1 (Hypothetical protein); ALX04268.1 (Hypothetical protein); ALX04271.1 (ATP-dependent DNA helicase); ALX04623.1 (ATP-dependent helicase); ALX04653.1 (Hypothetical protein); ALX04807.1 (5'-3' exonuclease); polA (DNA polymerase I); ALX05091.1 (DNA polymerase III subunit alpha); ALX05135.1 (Endonuclease); ALX05175.1 (Hypothetical protein); ALX05219.1 (ATP-dependent DNA helicase RecQ); ALX05306.1 (Hypothetical protein); ALX05437.1 (Hypothetical protein); ALX05715.1 (DNA polymerase III subunit delta); topA (DNA topoisomerase I); ALX05769.1 (Cold-shock protein); ALX05883.1 (Hypothetical protein); ALX05995.1 (Helicase); ALX06294.1 (Single-stranded DNA-binding protein)
Mixed, incl. [2Fe-2S]-binding, and XdhC- CoxI: ALX03302.1 (Hypothetical protein); ALX03303.1 (Aldehyde oxidase); ALX04318.1 (Molybdopterin-guanine dinucleotide biosynthesis protein MobA); ALX04319.1 (Isoquinoline 1-oxidoreductase); ALX04320.1 ((2Fe-2S)-binding protein); ALX04321.1 (XshC-Cox1 family protein)
Mostly uncharacterized, incl. Acetoacetate decarboxylase domain superfamily, and Regulation of translational elongation: ALX04255.1 (Oxidoreductase); ALX04256.1 (Molybdopterin-binding protein); ALX04257.1 (Hypothetical protein); ALX04258.1 (Short-chain dehydrogenase); ALX04259.1 (Chromosome partitioning protein); ALX04375.1 (Alkane 1-monooxygenase); ALX04376.1 (Hypothetical protein); ALX05479.1 (Hypothetical protein); ALX05480.1 (Cupin); ALX05481.1 (ABC transporter); ALX05482.1 (Hypothetical protein)
Mixed, incl. Acetoacetate decarboxylase domain superfamily, and Regulation of translational elongation: ALX04375.1 (Alkane 1-monooxygenase); ALX04376.1 (Hypothetical protein); ALX05479.1 (Hypothetical protein); ALX05480.1 (Cupin); ALX05481.1 (ABC transporter); ALX05482.1 (Hypothetical protein)
DEAD-like helicases superfamily, and 5-3 exonuclease: ALX03195.1 (DNA polymerase III subunit beta); ALX03446.1 (Hypothetical protein); ALX03815.1 (Hypothetical protein); ALX04248.1 (Hypothetical protein); ALX04271.1 (ATP-dependent DNA helicase); ALX04623.1 (ATP-dependent helicase); ALX04653.1 (Hypothetical protein); ALX04807.1 (5'-3' exonuclease); polA (DNA polymerase I); ALX05175.1 (Hypothetical protein); ALX05219.1 (ATP-dependent DNA helicase RecQ); topA (DNA topoisomerase I); ALX05769.1 (Cold-shock protein); ALX05995.1 (Helicase)
Mixed, incl. Oxidoreductase molybdopterin binding domain, and AAA domain: ALX04255.1 (Oxidoreductase); ALX04256.1 (Molybdopterin-binding protein); ALX04257.1 (Hypothetical protein); ALX04258.1 (Short-chain dehydrogenase); ALX04259.1 (Chromosome partitioning protein)
Mixed, incl. Oxygen binding, and Mechanosensitive ion channel activity: ALX03988.1 (Globin); ALX03989.1 (Mechanosensitive ion channel protein MscS); ALX03990.1 (Hypothetical protein); ALX06306.1 (Hypothetical protein); ALX06307.1 (HNH endonuclease)
Mixed, incl. 5-3 exonuclease, and HRDC domain: ALX03195.1 (DNA polymerase III subunit beta); ALX03446.1 (Hypothetical protein); ALX04271.1 (ATP-dependent DNA helicase); ALX04807.1 (5'-3' exonuclease); polA (DNA polymerase I); ALX05175.1 (Hypothetical protein); topA (DNA topoisomerase I)
Mixed, incl. Aromatic compound catabolic process, and DNA-binding HTH domain, TetR-type: ALX03564.1 (Metal-dependent hydrolase); ALX03565.1 (Hypothetical protein); ALX03566.1 (TetR family transcriptional regulator); kynA (Tryptophan 2,3-dioxygenase); ALX03913.1 (TetR family transcriptional regulator); ALX04310.1 (Membrane protein); ALX04311.1 (Hypothetical protein); ALX04312.1 (Hypothetical protein); kynU (Kynureninase); ALX04798.1 (Hypothetical protein); ALX04799.1 (Hypothetical protein); ALX04802.1 (Membrane protein); ALX05228.1 (Hypothetical protein); ALX05310.1 (ArsR family transcriptional regulator); ALX05311.1 (Hypothetical protein); ALX05495.1 (Methyltransferase); ALX05545.1 (Hypothetical protein); ALX05547.1 (Hypothetical protein); ALX05548.1 (Biphenyl 2,3-dioxygenase); ALX05549.1 (Fumarylacetoacetate hydrolase); ALX05550.1 (Hypothetical protein); ALX05572.1 (Thioesterase); ALX05573.1 (Hypothetical protein); ALX05807.1 (Hypothetical protein); ALX05808.1 (Glycosyl transferase family 1); ALX05809.1 (Acyltransferase); ALX05810.1 (FAD-dependent oxidoreductase); ALX05811.1 (Hypothetical protein); ALX05812.1 (Acyltransferase); ALX05813.1 (AIR synthase); ALX05814.1 (Radical SAM protein); ALX05815.1 (Sulfur reduction protein DsrE); ALX05816.1 (Amidohydrolase); ALX05817.1 (Hypothetical protein); ALX05818.1 (Hypothetical protein); ALX05819.1 (Hypothetical protein); ALX05820.1 (FAD-binding dehydrogenase); ALX05822.1 (Hypothetical protein); ALX05824.1 (Hypothetical protein); ALX05825.1 (Hypothetical protein); ALX05826.1 (Fumarylacetoacetase); ALX05827.1 (2,3-dihydroxybiphenyl 1,2-dioxygenase); ALX05828.1 (Hypothetical protein); ALX05860.1 (Hypothetical protein); ALX05861.1 (Polyketide cyclase); ALX05862.1 (Hypothetical protein); ALX05865.1 (Hypothetical protein); ALX05891.1 (TetR family transcriptional regulator); ALX05932.1 (Esterase); ALX05950.1 (Hypothetical protein); ALX05951.1 (Hypothetical protein); ALX06041.1 (Excinuclease ABC subunit C); ALX06089.1 (Hypothetical protein); ALX06091.1 (DNA-binding protein); ALX06297.1 (Hypothetical protein); ALX06298.1 (GntR family transcriptional regulator); ALX06299.1 (Flavin-nucleotide-binding protein)
Mixed, incl. Aromatic compound catabolic process, and DNA-binding HTH domain, TetR-type: ALX03564.1 (Metal-dependent hydrolase); ALX03565.1 (Hypothetical protein); ALX03566.1 (TetR family transcriptional regulator); kynA (Tryptophan 2,3-dioxygenase); ALX03913.1 (TetR family transcriptional regulator); ALX04310.1 (Membrane protein); ALX04311.1 (Hypothetical protein); ALX04312.1 (Hypothetical protein); kynU (Kynureninase); ALX04798.1 (Hypothetical protein); ALX04799.1 (Hypothetical protein); ALX04802.1 (Membrane protein); ALX05228.1 (Hypothetical protein); ALX05310.1 (ArsR family transcriptional regulator); ALX05311.1 (Hypothetical protein); ALX05495.1 (Methyltransferase); ALX05545.1 (Hypothetical protein); ALX05547.1 (Hypothetical protein); ALX05548.1 (Biphenyl 2,3-dioxygenase); ALX05549.1 (Fumarylacetoacetate hydrolase); ALX05550.1 (Hypothetical protein); ALX05572.1 (Thioesterase); ALX05573.1 (Hypothetical protein); ALX05822.1 (Hypothetical protein); ALX05824.1 (Hypothetical protein); ALX05825.1 (Hypothetical protein); ALX05826.1 (Fumarylacetoacetase); ALX05827.1 (2,3-dihydroxybiphenyl 1,2-dioxygenase); ALX05828.1 (Hypothetical protein); ALX05860.1 (Hypothetical protein); ALX05861.1 (Polyketide cyclase); ALX05862.1 (Hypothetical protein); ALX05865.1 (Hypothetical protein); ALX05891.1 (TetR family transcriptional regulator); ALX05932.1 (Esterase); ALX05950.1 (Hypothetical protein); ALX05951.1 (Hypothetical protein); ALX06041.1 (Excinuclease ABC subunit C); ALX06089.1 (Hypothetical protein); ALX06091.1 (DNA-binding protein); ALX06297.1 (Hypothetical protein); ALX06298.1 (GntR family transcriptional regulator); ALX06299.1 (Flavin-nucleotide-binding protein)
Mixed, incl. DNA-binding HTH domain, TetR-type, and FAD-binding domain: ALX03913.1 (TetR family transcriptional regulator); ALX04310.1 (Membrane protein); ALX04311.1 (Hypothetical protein); ALX04312.1 (Hypothetical protein); ALX04798.1 (Hypothetical protein); ALX04799.1 (Hypothetical protein); ALX04802.1 (Membrane protein); ALX05545.1 (Hypothetical protein); ALX05547.1 (Hypothetical protein); ALX05548.1 (Biphenyl 2,3-dioxygenase); ALX05549.1 (Fumarylacetoacetate hydrolase); ALX05550.1 (Hypothetical protein); ALX05572.1 (Thioesterase); ALX05573.1 (Hypothetical protein); ALX05822.1 (Hypothetical protein); ALX05824.1 (Hypothetical protein); ALX05825.1 (Hypothetical protein); ALX05826.1 (Fumarylacetoacetase); ALX05827.1 (2,3-dihydroxybiphenyl 1,2-dioxygenase); ALX05828.1 (Hypothetical protein); ALX05891.1 (TetR family transcriptional regulator); ALX06089.1 (Hypothetical protein); ALX06091.1 (DNA-binding protein); ALX06297.1 (Hypothetical protein); ALX06298.1 (GntR family transcriptional regulator); ALX06299.1 (Flavin-nucleotide-binding protein)
Mixed, incl. FAD-binding domain, and Fumarylacetoacetase-like, C-terminal: ALX05545.1 (Hypothetical protein); ALX05547.1 (Hypothetical protein); ALX05548.1 (Biphenyl 2,3-dioxygenase); ALX05549.1 (Fumarylacetoacetate hydrolase); ALX05550.1 (Hypothetical protein); ALX05822.1 (Hypothetical protein); ALX05824.1 (Hypothetical protein); ALX05825.1 (Hypothetical protein); ALX05826.1 (Fumarylacetoacetase); ALX05827.1 (2,3-dihydroxybiphenyl 1,2-dioxygenase); ALX05828.1 (Hypothetical protein)
Mixed, incl. DoxX-like family, and 4Fe-4S single cluster domain: ALX05822.1 (Hypothetical protein); ALX05824.1 (Hypothetical protein); ALX05825.1 (Hypothetical protein); ALX05826.1 (Fumarylacetoacetase); ALX05827.1 (2,3-dihydroxybiphenyl 1,2-dioxygenase); ALX05828.1 (Hypothetical protein)
Mixed, incl. Chlorocyclohexane and chlorobenzene degradation, and Fumarylacetoacetase-like, C-terminal: ALX05545.1 (Hypothetical protein); ALX05547.1 (Hypothetical protein); ALX05548.1 (Biphenyl 2,3-dioxygenase); ALX05549.1 (Fumarylacetoacetate hydrolase); ALX05550.1 (Hypothetical protein)
Mixed, incl. Tetracyclin repressor-like, C-terminal domain superfamily, and Cytolysis: ALX03913.1 (TetR family transcriptional regulator); ALX04798.1 (Hypothetical protein); ALX04799.1 (Hypothetical protein); ALX04802.1 (Membrane protein); ALX05572.1 (Thioesterase); ALX05573.1 (Hypothetical protein); ALX05891.1 (TetR family transcriptional regulator); ALX06089.1 (Hypothetical protein); ALX06091.1 (DNA-binding protein); ALX06297.1 (Hypothetical protein); ALX06298.1 (GntR family transcriptional regulator); ALX06299.1 (Flavin-nucleotide-binding protein)
Mixed, incl. Phenylacetic acid degradation-related domain, and 6-O-methylguanine DNA methyltransferase, DNA binding domain: ALX03913.1 (TetR family transcriptional regulator); ALX05572.1 (Thioesterase); ALX05573.1 (Hypothetical protein); ALX05891.1 (TetR family transcriptional regulator); ALX06297.1 (Hypothetical protein); ALX06298.1 (GntR family transcriptional regulator); ALX06299.1 (Flavin-nucleotide-binding protein)
Mixed, incl. Cytolysis, and Vitamin catabolic process: ALX04798.1 (Hypothetical protein); ALX04799.1 (Hypothetical protein); ALX04802.1 (Membrane protein); ALX06089.1 (Hypothetical protein); ALX06091.1 (DNA-binding protein)
Mixed, incl. Tryptophan catabolic process, and Antibiotic biosynthesis monooxygenase: ALX03564.1 (Metal-dependent hydrolase); ALX03565.1 (Hypothetical protein); ALX03566.1 (TetR family transcriptional regulator); kynA (Tryptophan 2,3-dioxygenase); kynU (Kynureninase); ALX05228.1 (Hypothetical protein); ALX05310.1 (ArsR family transcriptional regulator); ALX05311.1 (Hypothetical protein); ALX05495.1 (Methyltransferase); ALX05860.1 (Hypothetical protein); ALX05861.1 (Polyketide cyclase); ALX05862.1 (Hypothetical protein); ALX05865.1 (Hypothetical protein); ALX05932.1 (Esterase); ALX05950.1 (Hypothetical protein); ALX05951.1 (Hypothetical protein)
Tryptophan catabolic process, and Prolyl oligopeptidase family: ALX03564.1 (Metal-dependent hydrolase); ALX03565.1 (Hypothetical protein); ALX03566.1 (TetR family transcriptional regulator); kynA (Tryptophan 2,3-dioxygenase); kynU (Kynureninase); ALX05932.1 (Esterase)
Mixed, incl. Methyltransferase domain, and Phosphoribulokinase/uridine kinase: ALX05228.1 (Hypothetical protein); ALX05310.1 (ArsR family transcriptional regulator); ALX05311.1 (Hypothetical protein); ALX05495.1 (Methyltransferase); ALX05950.1 (Hypothetical protein); ALX05951.1 (Hypothetical protein)
Mixed, incl. Carbon-nitrogen hydrolase, and Amidohydrolase: ALX05807.1 (Hypothetical protein); ALX05808.1 (Glycosyl transferase family 1); ALX05809.1 (Acyltransferase); ALX05810.1 (FAD-dependent oxidoreductase); ALX05811.1 (Hypothetical protein); ALX05812.1 (Acyltransferase); ALX05813.1 (AIR synthase); ALX05814.1 (Radical SAM protein); ALX05815.1 (Sulfur reduction protein DsrE); ALX05816.1 (Amidohydrolase); ALX05817.1 (Hypothetical protein); ALX05818.1 (Hypothetical protein); ALX05819.1 (Hypothetical protein); ALX05820.1 (FAD-binding dehydrogenase)
Mixed, incl. Thiamine-monophosphate kinase-like, and Carbon-nitrogen hydrolase: ALX05808.1 (Glycosyl transferase family 1); ALX05809.1 (Acyltransferase); ALX05810.1 (FAD-dependent oxidoreductase); ALX05811.1 (Hypothetical protein); ALX05813.1 (AIR synthase); ALX05814.1 (Radical SAM protein)
Mixed, incl. CorA, transmembrane region, and Transcriptional regulator PadR-like family: ALX04603.1 (Hypothetical protein); ALX04838.1 (Hypothetical protein); ALX05017.1 (Hypothetical protein); ALX05019.1 (Cobalamin biosynthesis protein CbiX); ALX05020.1 (Hypothetical protein); ALX05778.1 (Phenolic acid decarboxylase padC); ALX05780.1 (Hypothetical protein); corA-2 (Transporter); ALX06016.1 (Hypothetical protein); ALX06164.1 (Hypothetical protein)
Transcriptional regulator PadR-like family, and CbiX: ALX04603.1 (Hypothetical protein); ALX05019.1 (Cobalamin biosynthesis protein CbiX); ALX05778.1 (Phenolic acid decarboxylase padC); ALX05780.1 (Hypothetical protein); ALX06164.1 (Hypothetical protein)
Mixed, incl. LysR, substrate-binding, and DNA integration: ALX03252.1 (TetR family transcriptional regulator); ALX03253.1 (Wyosine base formation domain-containing protein); ALX03315.1 (Hypothetical protein); ALX03316.1 (Hypothetical protein); ALX03318.1 (Haloacid dehalogenase); ALX03319.1 (Transcriptional regulator); ALX03425.1 (MarR family transcriptional regulator); ALX03426.1 (Hypothetical protein); ALX03439.1 (C4-dicarboxylate ABC transporter); ALX03440.1 (LysR family transcriptional regulator); ALX03441.1 (Hypothetical protein); ALX03632.1 (Hypothetical protein); ALX03768.1 (Integrase); ALX03823.1 (Hypothetical protein); ALX03894.1 (Hypothetical protein); ALX03895.1 (GntR family transcriptional regulator); ALX03896.1 (Hypothetical protein); ALX03928.1 (LysR family transcriptional regulator); ALX04160.1 (Hypothetical protein); ALX04161.1 (Transposase); ALX04162.1 (Hypothetical protein); ALX04163.1 (Hypothetical protein); ALX04164.1 (Hypothetical protein); ALX04272.1 (Hypothetical protein); ALX04273.1 (Amino acid transporter); ALX04286.1 (Hypothetical protein); ALX04296.1 (Transposase); ALX04469.1 (Hypothetical protein); ALX04470.1 (Membrane protein); ALX04715.1 (Hypothetical protein); ALX05195.1 (Integrase); ALX05273.1 (Hydrolase); ALX05498.1 (Hypothetical protein); ALX05499.1 (Hypothetical protein); ALX05620.1 (Integrase); ALX05672.1 (ABC transporter permease); ALX05674.1 (Hypothetical protein); ALX05676.1 (MarR family transcriptional regulator); ALX05873.1 (Hypothetical protein); ALX06135.1 (Hypothetical protein); ALX06136.1 (Zn-ribbon-like motif-contaiining protein); ALX06137.1 (Membrane protein); ALX06149.1 (Membrane protein); ALX06150.1 (Hypothetical protein); ALX06151.1 (Hypothetical protein); ALX06175.1 (Transposase); ALX06242.1 (Hypothetical protein); cobB-2 (NAD-dependent deacetylase); ALX06244.1 (Hypothetical protein)
Mixed, incl. LysR, substrate-binding, and Amino acid transport: ALX03252.1 (TetR family transcriptional regulator); ALX03253.1 (Wyosine base formation domain-containing protein); ALX03315.1 (Hypothetical protein); ALX03316.1 (Hypothetical protein); ALX03318.1 (Haloacid dehalogenase); ALX03319.1 (Transcriptional regulator); ALX03425.1 (MarR family transcriptional regulator); ALX03426.1 (Hypothetical protein); ALX03439.1 (C4-dicarboxylate ABC transporter); ALX03440.1 (LysR family transcriptional regulator); ALX03441.1 (Hypothetical protein); ALX03632.1 (Hypothetical protein); ALX03823.1 (Hypothetical protein); ALX03894.1 (Hypothetical protein); ALX03895.1 (GntR family transcriptional regulator); ALX03896.1 (Hypothetical protein); ALX03928.1 (LysR family transcriptional regulator); ALX04272.1 (Hypothetical protein); ALX04273.1 (Amino acid transporter); ALX04286.1 (Hypothetical protein); ALX04469.1 (Hypothetical protein); ALX04470.1 (Membrane protein); ALX04715.1 (Hypothetical protein); ALX05273.1 (Hydrolase); ALX05498.1 (Hypothetical protein); ALX05499.1 (Hypothetical protein); ALX05672.1 (ABC transporter permease); ALX05674.1 (Hypothetical protein); ALX05676.1 (MarR family transcriptional regulator); ALX05873.1 (Hypothetical protein); ALX06135.1 (Hypothetical protein); ALX06136.1 (Zn-ribbon-like motif-contaiining protein); ALX06137.1 (Membrane protein); ALX06149.1 (Membrane protein); ALX06150.1 (Hypothetical protein); ALX06151.1 (Hypothetical protein); ALX06242.1 (Hypothetical protein); cobB-2 (NAD-dependent deacetylase); ALX06244.1 (Hypothetical protein)
Mixed, incl. Transcription cis-regulatory region binding, and Haloacid dehalogenase-like hydrolase: ALX03252.1 (TetR family transcriptional regulator); ALX03253.1 (Wyosine base formation domain-containing protein); ALX03318.1 (Haloacid dehalogenase); ALX03425.1 (MarR family transcriptional regulator); ALX03426.1 (Hypothetical protein); ALX03632.1 (Hypothetical protein); ALX03894.1 (Hypothetical protein); ALX03895.1 (GntR family transcriptional regulator); ALX03896.1 (Hypothetical protein); ALX04272.1 (Hypothetical protein); ALX04273.1 (Amino acid transporter); ALX04286.1 (Hypothetical protein); ALX04715.1 (Hypothetical protein); ALX05273.1 (Hydrolase); ALX05672.1 (ABC transporter permease); ALX05674.1 (Hypothetical protein); ALX05676.1 (MarR family transcriptional regulator); ALX05873.1 (Hypothetical protein); ALX06242.1 (Hypothetical protein); cobB-2 (NAD-dependent deacetylase); ALX06244.1 (Hypothetical protein)
Mixed, incl. Transcription cis-regulatory region binding, and Inhibition of nitric oxide production: ALX03425.1 (MarR family transcriptional regulator); ALX03426.1 (Hypothetical protein); ALX04272.1 (Hypothetical protein); ALX04273.1 (Amino acid transporter); ALX04286.1 (Hypothetical protein); ALX05273.1 (Hydrolase); ALX05873.1 (Hypothetical protein); ALX06242.1 (Hypothetical protein); cobB-2 (NAD-dependent deacetylase); ALX06244.1 (Hypothetical protein)
Mixed, incl. Inhibition of nitric oxide production, and Molybdopterin cofactor biosynthetic process: ALX05273.1 (Hydrolase); ALX05873.1 (Hypothetical protein); ALX06242.1 (Hypothetical protein); cobB-2 (NAD-dependent deacetylase); ALX06244.1 (Hypothetical protein)
